# Cell cycle organisation > DNA replication > preinitiation

Organism: Tarenaya hassleriana
Source: MapMan bin assignment (PLAZA 5.0)

Cell cycle organisation > DNA replication > preinitiation > origin recognition complex (7):
THA.LOC104822117, THA.LOC104806568, THA.LOC104805050, THA.LOC104799099, THA.LOC104825846, THA.LOC104809222, THA.LOC104821161

Cell cycle organisation > DNA replication > preinitiation > MCM replicative DNA helicase complex (9):
- THA.LOC104808931
- THA.LOC104811945
- THA.LOC104806124
- THA.LOC104801305
- THA.LOC104812375
- THA.LOC104812357
- THA.LOC104801409
- THA.LOC104819624
- THA.LOC104803295

Cell cycle organisation > DNA replication > preinitiation > helicase auxiliary factor (CDT1) (3):
- THA.LOC104800876
- THA.LOC104825264
- THA.LOC104826211

Cell cycle organisation > DNA replication > preinitiation > helicase loading factor (CDC6) (2):
THA.LOC104816080, THA.LOC104800725

Cell cycle organisation > DNA replication > preinitiation > DNA topoisomerase (TOP1) (2):
THA.LOC104817691 THA.LOC104811639

Cell cycle organisation > DNA replication > preinitiation > DNA topoisomerase (TOP2) (1):
THA.LOC104820131

Cell cycle organisation > DNA replication > preinitiation > chromatin stabilizing factor (TSK) (2):
- THA.LOC104821859
- THA.LOC104820424

Identifier: 13.2.1
Parent bin: Cell cycle organisation > DNA replication
Child terms with annotated genes: Cell cycle organisation > DNA replication > preinitiation > origin recognition complex (7); Cell cycle organisation > DNA replication > preinitiation > MCM replicative DNA helicase complex (9); Cell cycle organisation > DNA replication > preinitiation > helicase auxiliary factor (CDT1) (3); Cell cycle organisation > DNA replication > preinitiation > helicase loading factor (CDC6) (2); Cell cycle organisation > DNA replication > preinitiation > DNA topoisomerase (TOP1) (2); Cell cycle organisation > DNA replication > preinitiation > DNA topoisomerase (TOP2) (1); Cell cycle organisation > DNA replication > preinitiation > chromatin stabilizing factor (TSK) (2)
